Organism: Cohnella candidum 18JY8-7, genome GCF_003713065.1 (Bacilli); 2 of 33 orthologous groups of one pathway present.

- Rpl7Ae, Ribosomal protein L7Ae (RNA K-turn-binding protein) (COG1358): EAV92_RS05230 (WP_123040085.1, 109 aa), EAV92_RS16675 (WP_123042136.1, 85 aa)
- RPL14A, Ribosomal protein L14E/L6E/L27E (COG2163): EAV92_RS16530 (WP_241158292.1, 114 aa)
Not found in this genome: RPP1A (COG2058), RPL13 (COG4352), RPL15A (COG1632), RPL18A (COG1727), RPL19A (COG2147), RPL20A (COG2157), RPL21A (COG2139), RPL24A (COG2075), RPL30E (COG1911), RPL31A (COG2097), Rpl32e (COG1717), RPL34A (COG2174), Rpl35A (COG2451), RPL43A (COG1997), RPL37A (COG2126), RPL39 (COG2167), RPL40A (COG1552), RPL42A (COG1631), RPS3A (COG1890), RPS4A (COG1471), RPS6A (COG2125), RPS8A (COG2007), RPS17A (COG1383), RPS19A (COG2238), RPS24A (COG2004), RPS25 (COG4901), RPS26B (COG4830), RPS27ae (COG1998), RPS27A (COG2051), RPS28A (COG2053), RPS30 (COG4919)

Pathway or system: Archaeal ribosomal proteins.
